Pathway: Viral life cycle - HIV-1 - Rhipicephalus microplus (southern cattle tick)
KEGG pathway rmp03250
Organism: Rhipicephalus microplus (southern cattle tick) (Eukaryotes > Animals > other Arthropods > Chelicerates)
Derived from the reference map by orthology, which does not show that the pathway is active here.
Class: Genetic Information Processing > Information processing in viruses

## Interactions and regulation (reference wiring, genes placed by orthology)
* Hrs binds TSG101.
* Tnpo-SR binds Cpsf6.
* Cpsf6 binds Tnpo-SR.
* Ran binds emb.
* Cdk9 phosphorylates Nelf-A group (Nelf-A, NELF-B, Nelf-E, 119181601 [COBRA1], 119178742 [TH1L]) and spt4/Spt5.

## Genes
* BicD (119163824): LOW QUALITY PROTEIN: protein bicaudal D-like [K18739]
* fal (119161285): deoxynucleoside triphosphate triphosphohydrolase SAMHD1-like [K22544; EC 3.1.5.-]
* 119179945: peptidyl-prolyl cis-trans isomerase NIMA-interacting 1-like [K09578; EC 5.2.1.8]
* 119160070: peptidyl-prolyl cis-trans isomerase NIMA-interacting 1-like [K09578; EC 5.2.1.8]
* 119160873: peptidyl-prolyl cis-trans isomerase NIMA-interacting 1-like [K09578; EC 5.2.1.8]
* Snr1 (119175944): SWI/SNF-related matrix-associated actin-dependent regulator of chromatin subfamily B member 1-A-like isoform X1 [K11648]
* Cpsf6 (119170574): cleavage and polyadenylation specificity factor subunit 6-like isoform X1 [K14398]
* Tnpo-SR (119164401): LOW QUALITY PROTEIN: transportin-3-like [K15436]
* 119166796: LOW QUALITY PROTEIN: E3 SUMO-protein ligase RanBP2-like [K12172; EC 2.3.2.-]
* 119164835: LOW QUALITY PROTEIN: nuclear pore complex protein Nup153-like [K14296]
* nej (119179617): CREB-binding protein-like [K04498; EC 2.3.1.48]
* 119188164: LOW QUALITY PROTEIN: histone acetyltransferase KAT2A-like [K06062; EC 2.3.1.48]
* Cdk9 (119162978): cyclin-dependent kinase 9-like [K02211; EC 2.7.11.22, 2.7.11.23]
* 119165171: cyclin-T1-like [K15188]
* 119159416: RNA polymerase II elongation factor ELL-like [K15183]
* ear (119159491): protein AF-9-like [K15187]
* Nelf-A (119170510): negative elongation factor A-like [K15179]
* 119181601: negative elongation factor B-like [K15180]
* NELF-B (119187620): negative elongation factor B-like [K15180]
* 119178742: negative elongation factor D-like [K15181]
* Nelf-E (119163435): negative elongation factor E-like [K15182]
* spt4 (119176934): transcription elongation factor SPT4-A-like [K15171]
* Spt5 (119181473): LOW QUALITY PROTEIN: transcription elongation factor SPT5-like [K15172]
* emb (119164405): LOW QUALITY PROTEIN: exportin-1-like [K14290]
* Ran (119173663): LOW QUALITY PROTEIN: GTP-binding nuclear protein Ran-like [K07936]
* 119159553: LOW QUALITY PROTEIN: furin-like protease 1, isoforms 1/1-X/2 [K01349; EC 3.4.21.75]
* Hrs (119180153): hepatocyte growth factor-regulated tyrosine kinase substrate-like isoform X1 [K12182]
* TSG101 (119166762): tumor susceptibility gene 101 protein-like [K12183]
* Vps20 (119180344): charged multivesicular body protein 6-A-like [K12195]
* ALiX (119172364): programmed cell death 6-interacting protein-like [K12200]
* 119171484: vacuolar protein sorting-associated protein 4A-like [K12196]
* 119172408: vacuolar protein sorting-associated protein 4A-like [K12196]
* 119187487: vacuolar protein sorting-associated protein 4A-like [K12196]
* 119167811: vacuolar protein sorting-associated protein 4B-like [K12196]
* 119167813: vacuolar protein sorting-associated protein 4A-like [K12196]
* 119167814: vacuolar protein sorting-associated protein 4B-like [K12196]
* 119167815: vacuolar protein sorting-associated protein 4A-like [K12196]
* 119167830: vacuolar protein sorting-associated protein 4A-like [K12196]

## Related pathways
* Nucleocytoplasmic transport; Endocytosis
